Malonyl-CoA biosynthesis in Paracoccus halophilus

Class: Lipid metabolism. Proteins placed by automatic annotation (unreviewed entries).

Sub-pathway: malonyl-CoA from acetyl-CoA
Step 1 of 1: biotin carboxylase (EC 6.3.4.14). Genes: IT41_03540 (A0A099F685)
  N(6)-biotinyl-L-lysyl-[protein] + hydrogencarbonate + ATP = N(6)-carboxybiotinyl-L-lysyl-[protein] + ADP + phosphate + H(+) [RHEA:13501]
Step 1 of 1: acetyl-CoA carboxytransferase (EC 2.1.3.15). Genes: accD (IT41_09320, A0A099F2D1), accA (IT41_05030, A0A099F659)
  N(6)-carboxybiotinyl-L-lysyl-[protein] + acetyl-CoA = N(6)-biotinyl-L-lysyl-[protein] + malonyl-CoA [RHEA:54728]
